A KEGG organism pathway
Organism: Puntigrus tetrazona (Sumatra barb) (Eukaryotes > Animals > Fishes > Cypriniformes)
The steps and any description are KEGG's general ones. This genome's genes are matched to them by orthology.

[Genes]
  psma1 (122341154): 20S proteasome subunit alpha 6 [K02725; EC 3.4.25.1]
  psma2b (122323354): 20S proteasome subunit alpha 2 [K02726; EC 3.4.25.1]
  122359904: 20S proteasome subunit alpha 2 [K02726; EC 3.4.25.1]
  psma2a (122360751): 20S proteasome subunit alpha 2 [K02726; EC 3.4.25.1]
  psma3 (122361429): 20S proteasome subunit alpha 7 [K02727; EC 3.4.25.1]
  psma4 (122330709): 20S proteasome subunit alpha 3 [K02728; EC 3.4.25.1]
  psma5 (122353824): 20S proteasome subunit alpha 5 [K02729; EC 3.4.25.1]
  122324375: proteasome subunit alpha type-6-like [K02730; EC 3.4.25.1]
  122325012: proteasome subunit alpha type-6-like [K02730; EC 3.4.25.1]
  psma6a (122361439): proteasome subunit alpha type-6a [K02730; EC 3.4.25.1]
  psma8 (122325402): 20S proteasome subunit alpha 4 [K02731; EC 3.4.25.1]
  psmb1 (122335497): 20S proteasome subunit beta 6 [K02732; EC 3.4.25.1]
  psmb2 (122324032): 20S proteasome subunit beta 4 [K02734; EC 3.4.25.1]
  psmb3 (122347554): 20S proteasome subunit beta 3 [K02735; EC 3.4.25.1]
  psmb4 (122323958): 20S proteasome subunit beta 7 [K02736; EC 3.4.25.1]
  psmb5 (122323448): 20S proteasome subunit beta 5 [K02737; EC 3.4.25.1]
  psmb6 (122334621): 20S proteasome subunit beta 1 [K02738; EC 3.4.25.1]
  psmb12 (122335240): 20S proteasome subunit beta 1 [K02738; EC 3.4.25.1]
  psmb10 (122324060): 20S proteasome subunit beta 2 [K02739; EC 3.4.25.1]
  psmb13a (122335239): 20S proteasome subunit beta 2 [K02739; EC 3.4.25.1]
  psmb7 (122341044): 20S proteasome subunit beta 2 [K02739; EC 3.4.25.1]
  psmb8a (122335238): 20S proteasome subunit beta 8 [K02740; EC 3.4.25.1]
  psmb9a (122335241): 20S proteasome subunit beta 9 [K02741; EC 3.4.25.1]
  psmd2 (122332976): 26S proteasome regulatory subunit N1 [K03028]
  psmd4a (122323696): 26S proteasome regulatory subunit N10 [K03029]
  122323923: 26S proteasome regulatory subunit N10 [K03029]
  psmd4b (122361058): 26S proteasome regulatory subunit N10 [K03029]
  psmd14 (122353996): 26S proteasome non-ATPase regulatory subunit 14 [K03030]
  psmd8 (122323231): 26S proteasome regulatory subunit N12 [K03031]
  psmd1 (122334049): 26S proteasome regulatory subunit N2 [K03032]
  psmd3 (122340548): 26S proteasome regulatory subunit N3 [K03033]
  psmd12 (122347443): 26S proteasome regulatory subunit N5 [K03035]
  psmd11a (122341713): 26S proteasome regulatory subunit N6 [K03036]
  psmd11b (122355642): 26S proteasome regulatory subunit N6 [K03036]
  psmd6 (122354103): 26S proteasome regulatory subunit N7 [K03037]
  psmd7 (122349564): 26S proteasome regulatory subunit N8 [K03038]
  psmd13 (122331079): 26S proteasome regulatory subunit N9 [K03039]
  psmc2 (122342582): 26S proteasome regulatory subunit T1 [K03061]
  122325546: 26S proteasome regulatory subunit 4 [K03062]
  psmc4 (122360235): 26S proteasome regulatory subunit T3 [K03063]
  122323382: 26S proteasome regulatory subunit T4 [K03064]
  psmc6 (122324673): 26S proteasome regulatory subunit T4 [K03064]
  psmc3 (122349646): 26S proteasome regulatory subunit T5 [K03065]
  psmc5 (122355864): 26S proteasome regulatory subunit T6 [K03066]
  ifng1 (122342532): interferon gamma [K04687]
  122328677: 26S proteasome regulatory subunit N13 [K06691]
  adrm1 (122328802): 26S proteasome regulatory subunit N13 [K06691]
  psmd9 (122348053): 26S proteasome regulatory subunit N4 [K06693]
  psme1 (122329829): proteasome activator subunit 1 (PA28 alpha) [K06696]
  psme2 (122355742): proteasome activator subunit 2 (PA28 beta) [K06697]
  psme3 (122355557): proteasome activator subunit 3 (PA28 gamma) [K06698]
  psme4b (122355113): proteasome activator subunit 4 [K06699]
  psme4a (122356380): proteasome activator subunit 4 [K06699]
  psmf1 (122347237): proteasome inhibitor subunit 1 (PI31) [K06700]
  sem1 (122323387): 26S proteasome complex subunit SEM1 [K10881]
  psmb11a (122355726): 20S proteasome subunit beta 11 [K11598; EC 3.4.25.1]
  122326731: proteasome maturation protein [K11599]

This pathway is Proteasome - Puntigrus tetrazona (Sumatra barb).
KEGG pathway ptet03050
Class: Genetic Information Processing > Folding, sorting and degradation
